Molybdopterin biosynthesis in Brevibacterium antiquum

Class: Cofactor biosynthesis. Proteins placed by automatic annotation (unreviewed entries).

Member: molybdopterin molybdotransferase (EC 2.10.1.1). Genes: BANT10_02328 (A0A2H1JSH7), BANT10_02324 (A0A2H1JTP2)
  adenylyl-molybdopterin + molybdate = Mo-molybdopterin + AMP + H(+) [RHEA:35047]
Member: GTP 3',8-cyclase (EC 4.1.99.22). Genes: moaA (BANT10_02325, A0A2H1JSJ5)
  GTP + AH2 + S-adenosyl-L-methionine = (8S)-3',8-cyclo-7,8-dihydroguanosine 5'-triphosphate + 5'-deoxyadenosine + L-methionine + A + H(+) [RHEA:49576]
Member: cyclic pyranopterin monophosphate synthase (EC 4.6.1.17). Genes: moaC (BANT10_02323, A0A2H1JSG1)
  (8S)-3',8-cyclo-7,8-dihydroguanosine 5'-triphosphate = cyclic pyranopterin phosphate + diphosphate [RHEA:49580]
